One subsystem of AGORA2 Stenotrophomonas rhizophila PCA13, a genome-scale metabolic model of Stenotrophomonas rhizophila PCA13, version 2.01: 4 reactions and 11 genes.

1. Malonate decarboxylase, EC 4.1.1.89
   Malonate + proton => Acetate + Carbon dioxide  (cytosol)
   Genes: g.245260.CDS.2530 and g.245260.CDS.2311 and g.245260.CDS.2455 and g.245260.CDS.2716 and g.245260.CDS.2791 and g.245260.CDS.2092 and g.245260.CDS.2176

2. oxamate transcarbamoylase, EC 2.1.3.5
   Oxalureate + hydrogenphosphate => Carbamoyl phosphate + Oxamate  (cytosol)
   Genes: g.245260.CDS.1446

3. NADPH protein-disulfide oxidoreductase
   Nicotinamide adenine dinucleotide phosphate + Protein dithiol <=> proton + Nicotinamide adenine dinucleotide phosphate - reduced + Protein disulfide  (cytosol)
   Genes: g.245260.CDS.454

4. Peptide-methionine thioredoxin-disulfide S-oxidoreductase
   Water + Peptide-L-methionine + Oxidized thioredoxin <=> Peptide-L-methionine (R)-S-oxide + Reduced thioredoxin  (cytosol)
   Genes: g.245260.CDS.3069 or g.245260.CDS.3967

Genes: g.245260.CDS.2530, g.245260.CDS.2311, g.245260.CDS.2455, g.245260.CDS.2716, g.245260.CDS.2791, g.245260.CDS.2092, g.245260.CDS.2176, g.245260.CDS.1446, g.245260.CDS.454, g.245260.CDS.3069, g.245260.CDS.3967

Subsystem: Others